Starch and sucrose metabolism in Candidatus Uzinura diaspidicola str. ASNER
Subsystem of Path2Models BMID000000142742, a genome-scale metabolic model of Candidatus Uzinura diaspidicola str. ASNER. It holds 2 reactions and 2 genes.
The model assigns no subsystems; reactions are grouped by the KEGG pathway of their KEGG reaction, so a group may be only a fragment of its pathway. Arrows are two-way because the pipeline did not curate directions.

1. ATP:D-fructose 6-phosphotransferase, EC 2.7.1.1, 2.7.1.4
   H(+) + ADP + beta-D-fructofuranose 6-phosphate(2-) <=> beta-D-fructofuranose + ATP  (intracellular)
   Genes: ASNER_258

2. ADP-glucose:1,4-alpha-D-glucan 4-alpha-D-glucosyltransferase, EC 2.4.1.21
   linear maltodextrin + ADP <=> ADP-D-glucose + linear maltodextrin  (intracellular)
   Genes: ASNER_071